Pathway: Galactose metabolism - Luteibacter anthropi
KEGG pathway lanh00052
Organism: Luteibacter anthropi (Prokaryotes > Bacteria > other Gammaproteobacteria > Luteibacter)
Genes are placed on KEGG's reference pathway by orthology. The organism may not use every step.
Class: Metabolism > Carbohydrate metabolism

## Galactonate degradation, De Ley-Doudoroff pathway, galactonate => glycerate-3P (module M00552, complete in this genome)
(1) D-Galactonate => 2-Dehydro-3-deoxy-D-galactonate. D-Galactonate <=> 2-Dehydro-3-deoxy-D-galactonate + H2O (R03033, EC 4.2.1.6). Catalysed by galactonate dehydratase: dgoD (KR767_08580).
(2) 2-Dehydro-3-deoxy-D-galactonate => 2-Dehydro-3-deoxy-6-phospho-D-galactonate. ATP + 2-Dehydro-3-deoxy-D-galactonate <=> ADP + 2-Dehydro-3-deoxy-6-phospho-D-galactonate (R03387, EC 2.7.1.58). Catalysed by 2-dehydro-3-deoxygalactonokinase: KR767_08615.
(3) 2-Dehydro-3-deoxy-6-phospho-D-galactonate => D-Glyceraldehyde 3-phosphate. 2-Dehydro-3-deoxy-6-phospho-D-galactonate <=> Pyruvate + D-Glyceraldehyde 3-phosphate (R01064, EC 4.1.2.21). Catalysed by 2-dehydro-3-deoxyphosphogalactonate aldolase: KR767_08585.
(4) D-Glyceraldehyde 3-phosphate => 3-Phospho-D-glyceroyl phosphate. D-Glyceraldehyde 3-phosphate + Orthophosphate + NAD+ <=> 3-Phospho-D-glyceroyl phosphate + NADH + H+ (R01061, EC 1.2.1.12). Catalysed by glyceraldehyde 3-phosphate dehydrogenase (phosphorylating): gap (KR767_03050).
(5) 3-Phospho-D-glyceroyl phosphate => 3-Phospho-D-glycerate. ATP + 3-Phospho-D-glycerate <=> ADP + 3-Phospho-D-glyceroyl phosphate (R01512, EC 2.7.2.3). Catalysed by phosphoglycerate kinase: KR767_02990.

## Galactose degradation, Leloir pathway, galactose => alpha-D-glucose-1P (module M00632, partly present)
(1) D-Galactose <=> alpha-D-Galactose (R10619, EC 5.1.3.3). Catalysed by aldose 1-epimerase: KR767_00600, KR767_10275, KR767_17770.
(2) alpha-D-Galactose => alpha-D-Galactose 1-phosphate. Reaction R01092. No gene is listed for this step.
(3) alpha-D-Galactose 1-phosphate + UDP-glucose <=> UDP-alpha-D-galactose + D-Glucose 1-phosphate. Reaction R00955. No gene is listed for this step.
(4) UDP-alpha-D-galactose <=> UDP-glucose. UDP-glucose <=> UDP-alpha-D-galactose (R00291, EC 5.1.3.2). Catalysed by UDP-glucose 4-epimerase: galE (KR767_18160).

## Further reactions
* D-Tagatose 6-phosphate <=> D-Tagatose 1,6-bisphosphate. D-Tagatose 6-phosphate + ATP <=> D-Tagatose 1,6-bisphosphate + ADP (R03236, EC 2.7.1.11). Catalysed by ATP-dependent phosphofructokinase / diphosphate-dependent phosphofructokinase: KR767_04020.
* alpha-D-Glucose <=> alpha-D-Glucose 6-phosphate. ATP + alpha-D-Glucose <=> ADP + alpha-D-Glucose 6-phosphate (R01786, EC 2.7.1.2). Catalysed by glucokinase: glk (KR767_07430), KR767_07865, glk (KR767_08770).
* Galactan => D-Galactose. Galactan + H2O <=> D-Galactose + Galactan (R01105, EC 3.2.1.23). Catalysed by beta-galactosidase: KR767_13785, KR767_17675.
* alpha-D-Galactosyl-(1->3)-1D-myo-inositol <=> D-Galactose + myo-Inositol. alpha-D-Galactosyl-(1->3)-1D-myo-inositol + H2O <=> myo-Inositol + D-Galactose (R01194, EC 3.2.1.22). Catalysed by alpha-galactosidase: KR767_00595, KR767_19130.
* Raffinose => Sucrose. Raffinose + H2O <=> D-Galactose + Sucrose (R01103, EC 3.2.1.22). Catalysed by alpha-galactosidase: KR767_00595, KR767_19130.
* Melibiose => D-Galactose + D-Glucose. Melibiose + H2O <=> D-Galactose + D-Glucose (R01101, EC 3.2.1.22). Catalysed by alpha-galactosidase: KR767_00595, KR767_19130.
* Stachyose => D-Galactose + Raffinose. Stachyose + H2O <=> Raffinose + D-Galactose (R03634, EC 3.2.1.22). Catalysed by alpha-galactosidase: KR767_00595, KR767_19130.
* D-Gal alpha 1->6D-Gal alpha 1->6D-Glucose => Melibiose + D-Galactose. D-Gal alpha 1->6D-Gal alpha 1->6D-Glucose + H2O <=> D-Galactose + Melibiose (R05549, EC 3.2.1.22). Catalysed by alpha-galactosidase: KR767_00595, KR767_19130.
* D-Glucose 1-phosphate <=> UDP-glucose. UTP + D-Glucose 1-phosphate <=> Diphosphate + UDP-glucose (R00289, EC 2.7.7.9). Catalysed by UTP--glucose-1-phosphate uridylyltransferase: KR767_14975.
* D-Glucose 1-phosphate <=> alpha-D-Glucose 6-phosphate (R00959, EC 5.4.2.2). Catalysed by phosphoglucomutase: pgm (KR767_16140); phosphomannomutase / phosphoglucomutase: KR767_02890, KR767_05845.
* 3-beta-D-Galactosyl-sn-glycerol <=> Glycerol + D-Galactose. 3-beta-D-Galactosyl-sn-glycerol + H2O <=> D-Galactose + Glycerol (R01104, EC 3.2.1.22). Catalysed by alpha-galactosidase: KR767_00595, KR767_19130.
* Epimelibiose <=> D-Mannose + D-Galactose. Epimelibiose + H2O <=> D-Mannose + D-Galactose (R01329, EC 3.2.1.22). Catalysed by alpha-galactosidase: KR767_00595, KR767_19130.
* Melibiitol <=> D-Sorbitol + D-Galactose. Melibiitol + H2O <=> D-Sorbitol + D-Galactose (R02926, EC 3.2.1.22). Catalysed by alpha-galactosidase: KR767_00595, KR767_19130.

## Modules complete in this genome
* Galactonate degradation, De Ley-Doudoroff pathway, galactonate => glycerate-3P (M00552)
